EMBL GEMs Desulfovibrio inopinatus DSM 10711: Nitrogen metabolism
Organism: Desulfovibrio inopinatus DSM 10711
8 reactions and 7 genes.
The model file names no subsystems; reactions are grouped by the subsystem or pathway that their identifiers have in BiGG, VMH, KEGG or MetaCyc, so a group may be only a fragment of its pathway.

1. Agmatine deaminase, EC 3.5.3.12
   Agmatine + H2O => H+ + Ammonium + N-Carbamoylputrescine  (cytosol)
   Genes: WP_027184049.1

2. N-carbamoylputrescine amidohydrolase
   2 H+ + 2 H2O + N-Carbamoylputrescine => Bicarbonate + Ammonium + Putrescine  (cytosol)
   Genes: WP_027185437.1

3. Allantoinase, EC 3.5.2.5
   Allantoin + H2O => Allantoate + H+  (cytosol)
   Genes: WP_034640088.1 or WP_084448434.1

4. Carboxylic acid dissociation
   CO2 + H2O <=> Carbonic acid  (cytosol)
   Genes: WP_027182851.1

5. Nitrous oxide reductase (nadh), EC 1.7.99.6
   H+ + Nitrous oxide + Nicotinamide adenine dinucleotide - reduced => H2O + Nicotinamide adenine dinucleotide + Nitrogen  (cytosol)
   Genes: WP_027184589.1

6. Ferredoxin-nitrate reductase, EC 1.7.7.2
   2 H+ + Nitrate + 2 Reduced ferredoxin => H2O + Nitrite + 2 Oxidized ferredoxin  (cytosol)
   Genes: WP_084448771.1

7. Nitrite Reductase (Ubiquinole-8, periplasm)
   3 Ubiquinol-8 [cytosol] + 2 H+ [periplasm] + Nitrite [periplasm] => 3 Ubiquinone-8 [cytosol] + 2 H2O [periplasm] + Ammonium [periplasm]

8. Ureidoglycolate hydrolase, EC 3.5.3.19
   2 H+ + H2O + (-)-Ureidoglycolate => CO2 + Glyoxylate + 2 Ammonium  (cytosol)

Genes: WP_027184049.1, WP_034640088.1, WP_084448434.1, WP_027185437.1, WP_027182851.1, WP_027184589.1, WP_084448771.1